TCA cycle in Loktanella salsilacus 1A07899

Genome GCF_024206795.1 (Alphaproteobacteria); 11 of 16 orthologous groups present.

- GltA, Citrate synthase (COG0372; EC 2.3.3.16): KBW81_RS06170 (WP_090183931.1, 431 aa)
- AcnA, Aconitase A (COG1048; EC 4.2.1.3): KBW81_RS09105 (WP_254246946.1, 922 aa)
- Icd, Isocitrate dehydrogenase (COG0538; EC 1.1.1.42): KBW81_RS06625 (WP_090184702.1, 402 aa)
- LeuB, Isocitrate dehydrogenase (COG0473; EC 1.1.1.42): KBW81_RS13160 (WP_254247480.1, 363 aa), KBW81_RS16080 (WP_090188481.1, 368 aa)
- SucA, 2-oxoglutarate dehydrogenase complex, dehydrogenase (E1) component (COG0567; EC 1.2.4.2): KBW81_RS01375 (WP_254248061.1, 986 aa)
- SucD, Succinyl-CoA synthetase, alpha subunit (COG0074; EC 6.2.1.5): KBW81_RS01385 (WP_090189551.1, 294 aa)
- SucC, Succinyl-CoA synthetase, beta subunit (COG0045; EC 6.2.1.5): KBW81_RS01395 (WP_090189548.1, 397 aa)
- SdhA, Succinate dehydrogenase, flavoprotein subunit (COG1053; EC 1.3.5.1): KBW81_RS01450 (WP_254248068.1, 601 aa)
- SdhB/FrdB, Succinate dehydrogenase, Fe-S protein subunit (COG0479; EC 1.3.5.1): KBW81_RS01460 (WP_254248070.1, 259 aa)
- FumC, Fumarase hydratase, class II (COG0114; EC 4.2.1.2): KBW81_RS08070 (WP_090191223.1, 463 aa)
- Mdh, Malate dehydrogenase (COG0039; EC 1.1.1.37): KBW81_RS01400 (WP_090189546.1, 320 aa)
Not found in this genome: AcnB (COG1049), IcdM (COG2838), TtdA (COG1951), FumA (COG1838), AllD (COG2055)
